Lipid A biosynthesis in Teredinibacter turnerae T7901

Genome GCF_000023025.1 (Gammaproteobacteria); 9 of 9 orthologous groups present.

- LpxA, Acyl-[acyl carrier protein]--UDP-N-acetylglucosamine O-acyltransferase (COG1043; EC 2.3.1.129): TERTU_RS04490 (WP_015818469.1, 260 aa)
  a (3R)-hydroxyacyl-[ACP] + UDP-N-acetyl-alpha-D-glucosamine = a UDP-3-O-[(3R)-3-hydroxyacyl]-N-acetyl-alpha-D-glucosamine + holo-[ACP]
- LpxC, UDP-3-O-acyl-N-acetylglucosamine deacetylase (COG0774; EC 3.5.1.108): TERTU_RS13475 (WP_015819010.1, 303 aa)
  a UDP-3-O-[(3R)-3-hydroxyacyl]-N-acetyl-alpha-D-glucosamine + H2O = a UDP-3-O-[(3R)-3-hydroxyacyl]-alpha-D-glucosamine + acetate
- LpxD, UDP-3-O-[3-hydroxymyristoyl] glucosamine N-acyltransferase (COG1044; EC 2.3.1.191): TERTU_RS04480 (WP_015818956.1, 340 aa)
  a UDP-3-O-[(3R)-3-hydroxyacyl]-alpha-D-glucosamine + a (3R)-hydroxyacyl-[ACP] = a UDP-2-N,3-O-bis[(3R)-3-hydroxyacyl]-alpha-D-glucosamine + holo-[ACP] + H(+)
- LpxB, Lipid A disaccharide synthetase (COG0763; EC 2.4.1.182): TERTU_RS04495 (WP_015819052.1, 404 aa)
  a lipid X + a UDP-2-N,3-O-bis[(3R)-3-hydroxyacyl]-alpha-D-glucosamine = a lipid A disaccharide + UDP + H(+)
- LpxK, Tetraacyldisaccharide-1-P 4'-kinase (Lipid A 4'-kinase) (COG1663; EC 2.7.1.130): TERTU_RS10905 (WP_015818167.1, 342 aa)
  a lipid A disaccharide + ATP = a lipid IVA + ADP + H(+)
- KdsA, 3-deoxy-D-manno-octulosonic acid (KDO) 8-phosphate synthase (COG2877; EC 2.5.1.55): TERTU_RS12585 (WP_015819030.1, 283 aa)
  D-arabinose 5-phosphate + phosphoenolpyruvate + H2O = 3-deoxy-alpha-D-manno-2-octulosonate-8-phosphate + phosphate
- KdsB, CMP-2-keto-3-deoxyoctulosonic acid synthetase (COG1212; EC 2.7.7.38): TERTU_RS10900 (WP_015819759.1, 258 aa)
  3-deoxy-alpha-D-manno-oct-2-ulosonate + CTP = CMP-3-deoxy-beta-D-manno-octulosonate + diphosphate
- KdtA, 3-deoxy-D-manno-octulosonic-acid transferase (COG1519; EC 2.4.99.12;EC 2.4.99.13): TERTU_RS17590 (WP_015819086.1, 423 aa)
  a lipid IVA + CMP-3-deoxy-beta-D-manno-octulosonate = an alpha-Kdo-(2->6)-lipid IVA + CMP + H(+); an alpha-Kdo-(2->6)-lipid IVA + CMP-3-deoxy-beta-D-manno-octulosonate = an alpha-Kdo-(2->4)-alpha-Kdo-(2->6)-lipid IVA + CMP + H(+)
- LpxP, Palmitoleoyl-ACP: Kdo2-lipid-IV acyltransferase (COG1560; EC 2.3.1.242): TERTU_RS00110 (WP_015817341.1, 294 aa), TERTU_RS02790 (WP_015818066.1, 321 aa), TERTU_RS03025 (WP_015818339.1, 307 aa), TERTU_RS20025 (WP_228378212.1, 246 aa), TERTU_RS20055 (WP_015819437.1, 290 aa)
  (9Z)-hexadecenoyl-[ACP] + alpha-Kdo-(2->4)-alpha-Kdo-(2->6)-lipid IVA (E. coli) = (9Z)-hexadecenoyl-(Kdo)2-lipid IVA (E. coli) + holo-[ACP]
